MapMan bin: Carbohydrate metabolism > starch metabolism > degradation > phosphorylation > glucan, water dikinase (GWD)
Species: Arabidopsis thaliana
Database: MapMan bin assignment (PLAZA 5.0)
Identifier: 3.2.3.1.1
Parent bin: Carbohydrate metabolism > starch metabolism > degradation > phosphorylation

Genes assigned to this bin (2):
- SEX1 (Pyruvate phosphate dikinase, PEP/pyruvate binding domain-containing protein)
- PWD
